EMBL GEMs Lysinibacillus manganicus DSM 26584: Galactose metabolism
Organism: Lysinibacillus manganicus DSM 26584
3 reactions.
The model file names no subsystems; reactions are grouped by the subsystem or pathway that their identifiers have in BiGG, VMH, KEGG or MetaCyc, so a group may be only a fragment of its pathway.

- Alpha-D-Galactose 1-phosphate + H+ + UTP <=> Diphosphate + UDPgalactose in the cytosol. Galactose 1 phosphate uridylyltransferase (EC 2.7.7.64), no gene assigned.
- H2O + Tryptophanyl-beta-D-glucuronide => D-Glucuronate + H+ + L-Tryptophan in the cytosol. Beta-glucuronidase (tryptophanyl), no gene assigned.
- L-Tryptophan + UDP-D-glucuronate <=> UDP + Tryptophanyl-beta-D-glucuronide in the cytosol. Glucuronosyltransferase (tryptophanyl), no gene assigned.